# Redox homeostasis > glutathione-based redox regulation > glutathione degradation

Organism: Triticum turgidum
Source: MapMan bin assignment (PLAZA 5.0)

Redox homeostasis > glutathione-based redox regulation > glutathione degradation > gamma-glutamyl cyclotransferase (5):
TRITD2Av1G193270, TRITD2Bv1G158730, TRITD5Av1G227040, TRITD6Av1G016200, TRITD6Bv1G023200

Redox homeostasis > glutathione-based redox regulation > glutathione degradation > oxoprolinase (2):
TRITD6Av1G189810, TRITD6Bv1G180190

Redox homeostasis > glutathione-based redox regulation > glutathione degradation > deaminated-glutathione amidase (2):
TRITD5Av1G071030, TRITD5Bv1G062140

Identifier: 10.3.2
Parent bin: Redox homeostasis > glutathione-based redox regulation
Child terms with annotated genes: Redox homeostasis > glutathione-based redox regulation > glutathione degradation > gamma-glutamyl cyclotransferase (5); Redox homeostasis > glutathione-based redox regulation > glutathione degradation > oxoprolinase (2); Redox homeostasis > glutathione-based redox regulation > glutathione degradation > deaminated-glutathione amidase (2)
